A KEGG organism pathway
Organism: Staphylococcus xylosus SMQ-121 (Prokaryotes > Bacteria > Bacilli > Staphylococcus)
Derived from the reference map by orthology, which does not show that the pathway is active here.

Reaction sequence 1
1. UMP <=> UDP. ATP + UMP <=> ADP + UDP (R00158, EC 2.7.4.22). Catalysed by uridylate kinase: SXYLSMQ121_1548.
2. UDP <=> UTP. ATP + UDP <=> ADP + UTP (R00156, EC 2.7.4.6). Catalysed by nucleoside-diphosphate kinase: SXYLSMQ121_1317.
3. UTP => CTP. ATP + UTP + Ammonia <=> ADP + Orthophosphate + CTP (R00571, EC 6.3.4.2). Catalysed by CTP synthase: SXYLSMQ121_0792. Alternatively: ATP + UTP + L-Glutamine + H2O <=> ADP + Orthophosphate + CTP + L-Glutamate (R00573, EC 6.3.4.2). Catalysed by CTP synthase: SXYLSMQ121_0792.
4. CTP <=> CDP. ATP + CDP <=> ADP + CTP (R00570, EC 2.7.4.6). Catalysed by nucleoside-diphosphate kinase: SXYLSMQ121_1317.

Reaction sequence 2
1. ADP => dADP. dADP + Thioredoxin disulfide + H2O <=> Thioredoxin + ADP (R02017, EC 1.17.4.1). Catalysed by ribonucleoside-diphosphate reductase alpha chain: SXYLSMQ121_1967; ribonucleoside-diphosphate reductase beta chain: SXYLSMQ121_1966.
2. dADP => dATP. ATP + dADP <=> ADP + dATP (R01137, EC 2.7.4.6). Catalysed by nucleoside-diphosphate kinase: SXYLSMQ121_1317.
3. New starting compound: GDP => dGDP. dGDP + Thioredoxin disulfide + H2O <=> GDP + Thioredoxin (R02019, EC 1.17.4.1). Catalysed by ribonucleoside-diphosphate reductase alpha chain: SXYLSMQ121_1967; ribonucleoside-diphosphate reductase beta chain: SXYLSMQ121_1966.
4. dGDP => dGTP. ATP + dGDP <=> ADP + dGTP (R01857, EC 2.7.4.6). Catalysed by nucleoside-diphosphate kinase: SXYLSMQ121_1317.
5. New starting compound: CDP => dCDP. dCDP + Thioredoxin disulfide + H2O <=> Thioredoxin + CDP (R02024, EC 1.17.4.1). Catalysed by ribonucleoside-diphosphate reductase alpha chain: SXYLSMQ121_1967; ribonucleoside-diphosphate reductase beta chain: SXYLSMQ121_1966.
6. dCDP <=> dCTP. ATP + dCDP <=> ADP + dCTP (R02326, EC 2.7.4.6). Catalysed by nucleoside-diphosphate kinase: SXYLSMQ121_1317.
7. New starting compound: UDP => dUDP. dUDP + Thioredoxin disulfide + H2O <=> Thioredoxin + UDP (R02018, EC 1.17.4.1). Catalysed by ribonucleoside-diphosphate reductase alpha chain: SXYLSMQ121_1967; ribonucleoside-diphosphate reductase beta chain: SXYLSMQ121_1966.
8. dUDP <=> dUTP. ATP + dUDP <=> ADP + dUTP (R02331, EC 2.7.4.6). Catalysed by nucleoside-diphosphate kinase: SXYLSMQ121_1317.

Reaction sequence 3
1. L-Glutamine => Carbamoyl phosphate. 2 ATP + L-Glutamine + HCO3- + H2O <=> 2 ADP + Orthophosphate + L-Glutamate + Carbamoyl phosphate (R00575, EC 6.3.5.5). Catalysed by carbamoyl-phosphate synthase large subunit: SXYLSMQ121_1610; carbamoyl-phosphate synthase small subunit: SXYLSMQ121_1611.
2. Carbamoyl phosphate => N-Carbamoyl-L-aspartate. Carbamoyl phosphate + L-Aspartate <=> Orthophosphate + N-Carbamoyl-L-aspartate (R01397, EC 2.1.3.2). Catalysed by aspartate carbamoyltransferase catalytic subunit: SXYLSMQ121_1613.
3. N-Carbamoyl-L-aspartate <=> (S)-Dihydroorotate. (S)-Dihydroorotate + H2O <=> N-Carbamoyl-L-aspartate (R01993, EC 3.5.2.3). Catalysed by dihydroorotase: SXYLSMQ121_1612.
4. (S)-Dihydroorotate <=> Orotate. (S)-Dihydroorotate + Fumarate <=> Orotate + Succinate (R01867, EC 1.3.98.1). Catalysed by dihydroorotate dehydrogenase (fumarate): SXYLSMQ121_0306.
5. Orotate + 5-Phospho-alpha-D-ribose 1-diphosphate <=> Orotidine 5'-phosphate. Orotidine 5'-phosphate + Diphosphate <=> Orotate + 5-Phospho-alpha-D-ribose 1-diphosphate (R01870, EC 2.4.2.10). Catalysed by orotate phosphoribosyltransferase: SXYLSMQ121_1608.
6. Orotidine 5'-phosphate => UMP. Orotidine 5'-phosphate <=> UMP + CO2 (R00965, EC 4.1.1.23). Catalysed by orotidine-5'-phosphate decarboxylase: SXYLSMQ121_1609.

Reaction sequence 4 (genes listed for only part of it)
1. UDP => dUDP. Reaction R02018 (SXYLSMQ121_1967, SXYLSMQ121_1966), as in step 7 of reaction sequence 2.
2. dUDP <=> dUTP. Reaction R02331 (SXYLSMQ121_1317), as in step 8 of reaction sequence 2.
3. dUTP => dUMP. Reaction R02100. No gene is listed for this step.
4. dUMP => dTMP. dUMP + 5,10-Methylenetetrahydrofolate <=> Dihydrofolate + dTMP (R02101, EC 2.1.1.45). Catalysed by thymidylate synthase: SXYLSMQ121_1350.
5. dTMP => dTDP. ATP + dTMP <=> ADP + dTDP (R02094, EC 2.7.4.9). Catalysed by dTMP kinase: SXYLSMQ121_2283.
6. dTDP <=> dTTP. ATP + dTDP <=> ADP + dTTP (R02093, EC 2.7.4.6). Catalysed by nucleoside-diphosphate kinase: SXYLSMQ121_1317.

Further reactions
* Uracil => UMP. UMP + Diphosphate <=> Uracil + 5-Phospho-alpha-D-ribose 1-diphosphate (R00966, EC 2.4.2.9). Catalysed by uracil phosphoribosyltransferase: SXYLSMQ121_0806; pyrimidine operon attenuation protein / uracil phosphoribosyltransferase: SXYLSMQ121_1615.
* Uridine => UMP. ATP + Uridine <=> ADP + UMP (R00964, EC 2.7.1.48). Catalysed by uridine kinase: SXYLSMQ121_1186.
* Uracil <=> Pseudouridine 5'-phosphate. Uracil + D-Ribose 5-phosphate <=> Pseudouridine 5'-phosphate + H2O (R01055, EC 4.2.1.70). Catalysed by pseudouridylate synthase: SXYLSMQ121_0256.
* Uridine => UMP. UTP + Uridine <=> UDP + UMP (R00967). Catalysed by uridine kinase: SXYLSMQ121_1186.
* Uridine => UMP. GTP + Uridine <=> GDP + UMP (R00968, EC 2.7.1.48). Catalysed by uridine kinase: SXYLSMQ121_1186.
* Uridine => UMP. ITP + Uridine <=> IDP + UMP (R00970). Catalysed by uridine kinase: SXYLSMQ121_1186.
* Uridine <=> Uracil. Uridine + Orthophosphate <=> Uracil + alpha-D-Ribose 1-phosphate (R01876, EC 2.4.2.2). Catalysed by pyrimidine-nucleoside phosphorylase: SXYLSMQ121_0782.
* Uridine => UMP. dGTP + Uridine <=> dGDP + UMP (R01880). Catalysed by uridine kinase: SXYLSMQ121_1186.
* Uridine => UMP. dTTP + Uridine <=> dTDP + UMP (R02097). Catalysed by uridine kinase: SXYLSMQ121_1186.
* Uridine => UMP. dCTP + Uridine <=> dCDP + UMP (R02327). Catalysed by uridine kinase: SXYLSMQ121_1186.
* Uridine => UMP. dUTP + Uridine <=> dUDP + UMP (R02332). Catalysed by uridine kinase: SXYLSMQ121_1186.
* dUMP => dUDP. ATP + dUMP <=> ADP + dUDP (R02098, EC 2.7.4.9). Catalysed by dTMP kinase: SXYLSMQ121_2283.
* Deoxyuridine => dUMP. ATP + Deoxyuridine <=> ADP + dUMP (R02099, EC 2.7.1.21). Catalysed by thymidine kinase: SXYLSMQ121_0799.
* Deoxyuridine <=> Uracil. Deoxyuridine + Orthophosphate <=> Uracil + 2-Deoxy-D-ribose 1-phosphate (R02484, EC 2.4.2.2). Catalysed by pyrimidine-nucleoside phosphorylase: SXYLSMQ121_0782.
* Thymidine => dTMP. ATP + Thymidine <=> ADP + dTMP (R01567, EC 2.7.1.21). Catalysed by thymidine kinase: SXYLSMQ121_0799.
* Thymidine <=> Thymine + 2-Deoxy-D-ribose 1-phosphate. Thymidine + Orthophosphate <=> Thymine + 2-Deoxy-D-ribose 1-phosphate (R01570, EC 2.4.2.2). Catalysed by pyrimidine-nucleoside phosphorylase: SXYLSMQ121_0782.
* UTP => dUTP. UTP + Formate <=> dUTP + CO2 + H2O (R11635, EC 1.1.98.6). Catalysed by ribonucleoside-triphosphate reductase (formate): SXYLSMQ121_0155.
* Cytosine <=> Cytidine. Cytidine + Orthophosphate <=> Cytosine + alpha-D-Ribose 1-phosphate (R02296, EC 2.4.2.2). Catalysed by pyrimidine-nucleoside phosphorylase: SXYLSMQ121_0782.
* Cytidine => CMP. ATP + Cytidine <=> ADP + CMP (R00513, EC 2.7.1.48). Catalysed by uridine kinase: SXYLSMQ121_1186.
* Cytidine => CMP. UTP + Cytidine <=> UDP + CMP (R00516). Catalysed by uridine kinase: SXYLSMQ121_1186.
* CMP <=> CDP. ATP + CMP <=> ADP + CDP (R00512, EC 2.7.4.25). Catalysed by CMP/dCMP kinase: SXYLSMQ121_1309.
* dCMP => dUMP. dCMP + H2O <=> dUMP + Ammonia (R01663, EC 3.5.4.12). Catalysed by dCMP deaminase: SXYLSMQ121_1205.
* Deoxycytidine => dCMP. ATP + Deoxycytidine <=> ADP + dCMP (R01666, EC 2.7.1.74). Catalysed by deoxyadenosine/deoxycytidine kinase: SXYLSMQ121_2148.
* dCMP <=> dCDP. ATP + dCMP <=> ADP + dCDP (R01665, EC 2.7.4.25). Catalysed by CMP/dCMP kinase: SXYLSMQ121_1309.
* 2'-Deoxy-5-hydroxymethylcytidine-5'-diphosphate => 2'-Deoxy-5-hydroxymethylcytidine-5'-triphosphate. 2'-Deoxy-5-hydroxymethylcytidine-5'-diphosphate + ATP <=> 2'-Deoxy-5-hydroxymethylcytidine-5'-triphosphate + ADP (R00139, EC 2.7.4.6). Catalysed by nucleoside-diphosphate kinase: SXYLSMQ121_1317.
* Deoxycytidine => Deoxyuridine. Deoxycytidine + H2O <=> Deoxyuridine + Ammonia (R02485, EC 3.5.4.5). Catalysed by cytidine deaminase: SXYLSMQ121_1224.
* Cytidine => CMP. GTP + Cytidine <=> GDP + CMP (R00517, EC 2.7.1.48). Catalysed by uridine kinase: SXYLSMQ121_1186.
* Cytidine => CMP. dATP + Cytidine <=> dADP + CMP (R01548). Catalysed by uridine kinase: SXYLSMQ121_1186.
* Cytidine => Uridine. Cytidine + H2O <=> Uridine + Ammonia (R01878, EC 3.5.4.5). Catalysed by cytidine deaminase: SXYLSMQ121_1224.
* Cytidine => CMP. dGTP + Cytidine <=> dGDP + CMP (R02091). Catalysed by uridine kinase: SXYLSMQ121_1186.
* Cytidine => CMP. dCTP + Cytidine <=> dCDP + CMP (R02371). Catalysed by uridine kinase: SXYLSMQ121_1186.
* Cytidine => CMP. dUTP + Cytidine <=> dUDP + CMP (R02372). Catalysed by uridine kinase: SXYLSMQ121_1186.
* CTP => dCTP. CTP + Formate <=> dCTP + CO2 + H2O (R11636, EC 1.1.98.6). Catalysed by ribonucleoside-triphosphate reductase (formate): SXYLSMQ121_0155.
* 2',3'-Cyclic UMP => 3'-UMP. 2',3'-Cyclic UMP + H2O <=> 3'-UMP (R03538, EC 3.1.4.16). Catalysed by 2',3'-cyclic-nucleotide 2'-phosphodiesterase / 3'-nucleotidase: SXYLSMQ121_1760; 2',3'-cyclic-nucleotide 2'-phosphodiesterase: SXYLSMQ121_1516.
* 3'-UMP => Uridine. 3'-UMP + H2O <=> Uridine + Orthophosphate (R01877, EC 3.1.3.6). Catalysed by 2',3'-cyclic-nucleotide 2'-phosphodiesterase / 3'-nucleotidase: SXYLSMQ121_1760.
* 2',3'-Cyclic CMP => 3'-CMP. 2',3'-Cyclic CMP + H2O <=> 3'-CMP (R03929, EC 3.1.4.16). Catalysed by 2',3'-cyclic-nucleotide 2'-phosphodiesterase / 3'-nucleotidase: SXYLSMQ121_1760; 2',3'-cyclic-nucleotide 2'-phosphodiesterase: SXYLSMQ121_1516.
* 3'-CMP => Cytidine. 3'-CMP + H2O <=> Cytidine + Orthophosphate (R02370, EC 3.1.3.6). Catalysed by 2',3'-cyclic-nucleotide 2'-phosphodiesterase / 3'-nucleotidase: SXYLSMQ121_1760.

Compounds on the reference map, across all species
UDP; DNA; RNA; CMP; CTP; L-Glutamine; UTP; Urea; beta-Alanine; UMP; Uracil; CDP; 5-Phospho-alpha-D-ribose 1-diphosphate; Carbamoyl phosphate; Thymine; Thymidine; 3-Oxopropanoate; dCMP; Orotate; Uridine; (S)-Dihydroorotate; dTDP; dTMP; dUMP; Cytosine; Malonate; 5,6-Dihydrouracil; N-Carbamoyl-L-aspartate; dCTP; dTTP; dUTP; Cytidine; Deoxyuridine; 2-Deoxy-D-ribose 1-phosphate; dCDP; Barbiturate; Deoxycytidine; 3',5'-Cyclic CMP; 3-Hydroxypropanoate; Orotidine 5'-phosphate; Pseudouridine 5'-phosphate; (R)-3-Amino-2-methylpropanoate; dUDP; 3'-UMP; Carbamate; Pseudouridine; Methylmalonate; 2',3'-Cyclic CMP; 2',3'-Cyclic UMP; 5-Methylcytosine; 3-Ureidopropionate; 5-Hydroxymethyldeoxycytidylate; 5-Methylbarbiturate; 3'-CMP; P1,P4-Bis(5'-uridyl) tetraphosphate; 2'-Deoxy-5-hydroxymethylcytidine-5'-diphosphate; 2'-Deoxy-5-hydroxymethylcytidine-5'-triphosphate; 3-Oxo-3-ureidopropanoate; (Z)-3-Ureidoacrylate peracid; (Z)-3-Peroxyaminoacrylate; Aminoacrylate; Ureidoacrylate; 3-Oxo-3-ureidoisobutyrate; (R)-5,6-Dihydrothymine; (R)-3-Ureidoisobutyrate; 3',5'-Cyclic UMP

This pathway is Pyrimidine metabolism - Staphylococcus xylosus SMQ-121.
KEGG pathway sxl00240
Class: Metabolism > Nucleotide metabolism

Modules complete in this genome
* Pyrimidine ribonucleotide biosynthesis, UMP => UDP/UTP,CDP/CTP (M00052)
* Deoxyribonucleotide biosynthesis, ADP/GDP/CDP/UDP => dATP/dGTP/dCTP/dUTP (M00053)

Related pathways
* Pentose phosphate pathway; Arginine biosynthesis; Alanine, aspartate and glutamate metabolism; Valine, leucine and isoleucine degradation; beta-Alanine metabolism
